Cysteine Metabolism in Geodermatophilus amargosae DSM 46136
Subsystem of EMBL GEMs Geodermatophilus amargosae DSM 46136, a genome-scale metabolic model of Geodermatophilus amargosae DSM 46136. It holds 9 reactions and 19 genes.
The model file names no subsystems; reactions are grouped by the subsystem or pathway that their identifiers have in BiGG, VMH, KEGG or MetaCyc, so a group may be only a fragment of its pathway.

1. Alanyl aminopeptidase (cys-gly), EC 3.4.13.18
   Cys-Gly + H2O => L-Cysteine + Glycine  (cytosol)
   Genes: WP_093580069.1 or WP_093580197.1 or WP_093582630.1 or WP_093583977.1

2. Cysteine Desulfhydrase, EC 4.4.1.8
   L-Cysteine + H2O => Hydrogen sulfide + Ammonium + Pyruvate  (cytosol)
   Genes: WP_093581838.1

3. Cysteine synthase, EC 2.5.1.65
   O-Acetyl-L-serine + Hydrogen sulfide => Acetate + L-Cysteine + H+  (cytosol)
   Genes: WP_093580075.1 or WP_093580573.1

4. Sulfate adenyltransferase, EC 2.7.7.4
   ATP + GTP + H2O + Sulfate => Adenosine 5'-phosphosulfate + GDP + Phosphate + Diphosphate  (cytosol)
   Genes: WP_093578202.1 or (WP_093578319.1 and WP_093578396.1)

5. Adenylyl-sulfate kinase, EC 2.7.1.25
   Adenosine 5'-phosphosulfate + ATP => ADP + H+ + 3'-Phosphoadenylyl sulfate  (cytosol)
   Genes: WP_093577601.1 or WP_093579689.1 or (WP_093578319.1 and WP_093578396.1)

6. Phosphoadenylyl-sulfate reductase (thioredoxin), EC 1.8.4.8
   3'-Phosphoadenylyl sulfate + Reduced thioredoxin => 2 H+ + Adenosine 3',5'-bisphosphate + Sulfite + Oxidized thioredoxin  (cytosol)
   Genes: WP_093580103.1 or WP_093581097.1 or WP_093583252.1

7. 3',5'-bisphosphate nucleotidase, EC 3.1.3.7
   H2O + Adenosine 3',5'-bisphosphate => AMP + Phosphate  (cytosol)
   Genes: WP_093577966.1 or WP_093578318.1

8. Serine O-acetyltransferase, EC 2.3.1.30
   Acetyl-CoA + L-Serine <=> O-Acetyl-L-serine + CoA  (cytosol)
   Genes: WP_093578678.1

9. O-acetyl-L-serine sulfhydrylase, EC 2.5.1.47
   O-Acetyl-L-serine + Thiosulfate => Acetate + S-Sulfo-L-cysteine  (cytosol)
   Genes: WP_093579629.1

Genes: WP_093577601.1, WP_093579689.1, WP_093578319.1, WP_093578396.1, WP_093580069.1, WP_093580197.1, WP_093582630.1, WP_093583977.1, WP_093577966.1, WP_093578318.1, WP_093581838.1, WP_093580075.1, WP_093580573.1, WP_093580103.1, WP_093581097.1, WP_093583252.1, WP_093578202.1, WP_093578678.1, WP_093579629.1